A KEGG organism pathway
Organism: Caballeronia insecticola (Prokaryotes > Bacteria > Betaproteobacteria > Caballeronia)
Projected from a reference pathway through KEGG orthologs, so not all of it need apply to this organism.

Reaction sequence 1
Step 1: beta-D-Glucose 6-phosphate => D-Glucono-1,5-lactone 6-phosphate. beta-D-Glucose 6-phosphate + NADP+ <=> D-Glucono-1,5-lactone 6-phosphate + NADPH + H+ (R02736, EC 1.1.1.363, 1.1.1.49). Catalysed by glucose-6-phosphate 1-dehydrogenase: BRPE64_ACDS08130, BRPE64_BCDS00520, BRPE64_BCDS05940. Alternatively: beta-D-Glucose 6-phosphate + NAD+ <=> D-Glucono-1,5-lactone 6-phosphate + NADH + H+ (R10907, EC 1.1.1.363). Catalysed by glucose-6-phosphate 1-dehydrogenase: BRPE64_ACDS08130, BRPE64_BCDS00520, BRPE64_BCDS05940.
Step 2: D-Glucono-1,5-lactone 6-phosphate => 6-Phospho-D-gluconate. D-Glucono-1,5-lactone 6-phosphate + H2O <=> 6-Phospho-D-gluconate (R02035, EC 3.1.1.31). Catalysed by 6-phosphogluconolactonase: BRPE64_ACDS08140; 6-phosphogluconolactonase: ybhE (BRPE64_ACDS09120).
Step 3: 6-Phospho-D-gluconate => D-Ribulose 5-phosphate. 6-Phospho-D-gluconate + NADP+ <=> D-Ribulose 5-phosphate + CO2 + NADPH + H+ (R01528, EC 1.1.1.44). Catalysed by 6-phosphogluconate dehydrogenase: BRPE64_ACDS12880, BRPE64_BCDS13310. Alternatively: 6-Phospho-D-gluconate + NAD+ <=> D-Ribulose 5-phosphate + CO2 + NADH + H+ (R10221, EC 1.1.1.343). Catalysed by 6-phosphogluconate dehydrogenase: BRPE64_ACDS12880, BRPE64_BCDS13310.
Step 4: D-Ribulose 5-phosphate <=> D-Xylulose 5-phosphate (R01529, EC 5.1.3.1). Catalysed by ribulose-phosphate 3-epimerase: rpe (BRPE64_ACDS24410).
Step 5: From the product of step 3: D-Ribulose 5-phosphate <=> D-Ribose 5-phosphate. D-Ribose 5-phosphate <=> D-Ribulose 5-phosphate (R01056, EC 5.3.1.6). Catalysed by ribose 5-phosphate isomerase A: rpiA (BRPE64_ACDS16410).
Step 6: D-Ribose 5-phosphate + D-Xylulose 5-phosphate <=> Sedoheptulose 7-phosphate + D-Glyceraldehyde 3-phosphate. Sedoheptulose 7-phosphate + D-Glyceraldehyde 3-phosphate <=> D-Ribose 5-phosphate + D-Xylulose 5-phosphate (R01641, EC 2.2.1.1). Catalysed by transketolase: BRPE64_ACDS12870, BRPE64_ACDS23330, BRPE64_BCDS01450, BRPE64_CCDS04450, BRPE64_CCDS04460, BRPE64_CCDS04500, BRPE64_DCDS04540, BRPE64_DCDS04550.
Step 7: Sedoheptulose 7-phosphate + D-Glyceraldehyde 3-phosphate <=> D-Erythrose 4-phosphate + D-Fructose 6-phosphate (R08575, EC 2.2.1.2). Catalysed by transaldolase: BRPE64_ACDS08940.
Step 8: D-Erythrose 4-phosphate + D-Xylulose 5-phosphate <=> D-Fructose 6-phosphate + D-Glyceraldehyde 3-phosphate. D-Fructose 6-phosphate + D-Glyceraldehyde 3-phosphate <=> D-Erythrose 4-phosphate + D-Xylulose 5-phosphate (R01067, EC 2.2.1.1). Catalysed by transketolase: BRPE64_ACDS12870, BRPE64_ACDS23330, BRPE64_BCDS01450, BRPE64_CCDS04450, BRPE64_CCDS04460, BRPE64_CCDS04500, BRPE64_DCDS04540, BRPE64_DCDS04550.
Step 9: D-Fructose 6-phosphate <=> alpha-D-Glucose 6-phosphate. alpha-D-Glucose 6-phosphate <=> D-Fructose 6-phosphate (R13199, EC 5.3.1.9). Catalysed by glucose-6-phosphate isomerase: pgi (BRPE64_ACDS13690).
Step 10: alpha-D-Glucose 6-phosphate <=> beta-D-Glucose 6-phosphate (R02739, EC 5.3.1.9). Catalysed by glucose-6-phosphate isomerase: pgi.

Reaction sequence 2
Step 1: beta-D-Glucose 6-phosphate => D-Glucono-1,5-lactone 6-phosphate. Reaction R02736 (BRPE64_ACDS08130, BRPE64_BCDS00520, BRPE64_BCDS05940), as in step 1 of reaction sequence 1.
Step 2: D-Glucono-1,5-lactone 6-phosphate => 6-Phospho-D-gluconate. Reaction R02035 (BRPE64_ACDS08140, ybhE), as in step 2 of reaction sequence 1.
Step 3: 6-Phospho-D-gluconate => 2-Dehydro-3-deoxy-6-phospho-D-gluconate. 6-Phospho-D-gluconate <=> 2-Dehydro-3-deoxy-6-phospho-D-gluconate + H2O (R02036, EC 4.2.1.12). Catalysed by phosphogluconate dehydratase: edd (BRPE64_ACDS23150).
Step 4: 2-Dehydro-3-deoxy-6-phospho-D-gluconate <=> D-Glyceraldehyde 3-phosphate + Pyruvate (R05605, EC 4.1.2.14). Catalysed by 2-dehydro-3-deoxyphosphogluconate aldolase / (4S)-4-hydroxy-2-oxoglutarate aldolase: eda (BRPE64_ACDS23140).

Further reactions
  D-Fructose 1,6-bisphosphate <=> D-Glyceraldehyde 3-phosphate. D-Fructose 1,6-bisphosphate <=> Glycerone phosphate + D-Glyceraldehyde 3-phosphate (R01068, EC 4.1.2.13). Catalysed by fructose-bisphosphate aldolase, class I: BRPE64_DCDS10610; fructose-bisphosphate aldolase, class II: BRPE64_ACDS04930, BRPE64_BCDS01460.
  D-Ribose 5-phosphate <=> 5-Phospho-alpha-D-ribose 1-diphosphate. ATP + D-Ribose 5-phosphate <=> AMP + 5-Phospho-alpha-D-ribose 1-diphosphate (R01049, EC 2.7.6.1). Catalysed by ribose-phosphate pyrophosphokinase: BRPE64_ACDS02420.
  2-Dehydro-3-deoxy-D-gluconate => 2-Dehydro-3-deoxy-6-phospho-D-gluconate. ATP + 2-Dehydro-3-deoxy-D-gluconate <=> ADP + 2-Dehydro-3-deoxy-6-phospho-D-gluconate (R01541, EC 2.7.1.45). Catalysed by 2-dehydro-3-deoxygluconokinase: BRPE64_ACDS15270, BRPE64_ACDS15620.
  6-Phospho-D-gluconate => 6-Phospho-2-dehydro-D-gluconate. 6-Phospho-D-gluconate + NAD+ <=> 6-Phospho-2-dehydro-D-gluconate + NADH + H+ (R02032, EC 1.1.1.43). Catalysed by phosphogluconate 2-dehydrogenase: BRPE64_ECDS01190.
  6-Phospho-D-gluconate => 6-Phospho-2-dehydro-D-gluconate. 6-Phospho-D-gluconate + NADP+ <=> 6-Phospho-2-dehydro-D-gluconate + NADPH + H+ (R02034, EC 1.1.1.43). Catalysed by phosphogluconate 2-dehydrogenase: BRPE64_ECDS01190.
  D-Xylulose 5-phosphate => D-Glyceraldehyde 3-phosphate. D-Xylulose 5-phosphate + Orthophosphate <=> Acetyl phosphate + D-Glyceraldehyde 3-phosphate + H2O (R01621, EC 4.1.2.9). Catalysed by xylulose-5-phosphate/fructose-6-phosphate phosphoketolase: BRPE64_BCDS06430.
  D-Fructose 1,6-bisphosphate => D-Fructose 6-phosphate. D-Fructose 1,6-bisphosphate + H2O <=> D-Fructose 6-phosphate + Orthophosphate (R00762, EC 3.1.3.11). Catalysed by fructose-1,6-bisphosphatase I / sedoheptulose-1,7-bisphosphatase: BRPE64_BCDS01430; fructose-1,6-bisphosphatase I: BRPE64_ACDS07650.
  alpha-D-Glucose 6-phosphate <=> beta-D-Fructose 6-phosphate (R02740, EC 5.3.1.9). Catalysed by glucose-6-phosphate isomerase: pgi.
  D-Gluconic acid => 6-Phospho-D-gluconate. ATP + D-Gluconic acid <=> ADP + 6-Phospho-D-gluconate (R01737, EC 2.7.1.12). Catalysed by gluconokinase: gntK (BRPE64_ACDS23110).
  D-Gluconic acid <=> 2-Keto-D-gluconic acid. D-Gluconic acid + NADP+ <=> 2-Keto-D-gluconic acid + NADPH + H+ (R01739, EC 1.1.1.215). Catalysed by glyoxylate/hydroxypyruvate/2-ketogluconate reductase: BRPE64_ACDS15250, BRPE64_ACDS19980.
  D-Gluconic acid => 2-Keto-D-gluconic acid. D-Gluconic acid + FAD <=> 2-Keto-D-gluconic acid + FADH2 (R01741, EC 1.1.99.3). Catalysed by gluconate 2-dehydrogenase (acceptor) , cytochrome c subunit: BRPE64_DCDS03710.
  D-Glucose => D-Glucono-1,5-lactone. D-Glucose + Quinone <=> D-Glucono-1,5-lactone + Hydroquinone (R00305, EC 1.1.5.9). Catalysed by glucose dehydrogenase: BRPE64_ACDS21180.
  D-Glucono-1,5-lactone => D-Gluconic acid. D-Glucono-1,5-lactone + H2O <=> D-Gluconic acid (R01519, EC 3.1.1.17). Catalysed by gluconolactonase: BRPE64_BCDS10790, BRPE64_CCDS02980, BRPE64_CCDS03350, BRPE64_CCDS03860.
  D-Ribose <=> D-Ribose 5-phosphate. ATP + D-Ribose <=> ADP + D-Ribose 5-phosphate (R01051, EC 2.7.1.15). Catalysed by ribokinase: BRPE64_ACDS14110, BRPE64_DCDS05680.
  alpha-D-Ribose 1-phosphate <=> D-Ribose 5-phosphate (R01057, EC 5.4.2.2). Catalysed by phosphomannomutase / phosphoglucomutase: BRPE64_ACDS21390.
  beta-D-Glucose <=> D-Glucono-1,5-lactone. beta-D-Glucose + NAD+ <=> D-Glucono-1,5-lactone + NADH + H+ (R01520, EC 1.1.1.47). Catalysed by glucose 1-dehydrogenase: BRPE64_BCDS06070.
  beta-D-Glucose <=> D-Glucono-1,5-lactone. beta-D-Glucose + NADP+ <=> D-Glucono-1,5-lactone + NADPH + H+ (R01521, EC 1.1.1.47). Catalysed by glucose 1-dehydrogenase: BRPE64_BCDS06070.
  2-Deoxy-D-ribose 5-phosphate <=> D-Glyceraldehyde 3-phosphate. 2-Deoxy-D-ribose 5-phosphate <=> D-Glyceraldehyde 3-phosphate + Acetaldehyde (R01066, EC 4.1.2.4). Catalysed by deoxyribose-phosphate aldolase: deoC (BRPE64_DCDS05650).
  Deoxyribose <=> 2-Deoxy-D-ribose 5-phosphate. 2-Deoxy-D-ribose 5-phosphate + ADP <=> Deoxyribose + ATP (R02750, EC 2.7.1.15). Catalysed by ribokinase: BRPE64_ACDS14110, BRPE64_DCDS05680.
  D-Glucose => D-Glucono-1,5-lactone. D-Glucose + Ubiquinone <=> D-Glucono-1,5-lactone + Ubiquinol (R06620, EC 1.1.5.2). Catalysed by quinoprotein glucose dehydrogenase: gcd (BRPE64_DCDS01530).
  D-Ribose 1,5-bisphosphate => 5-Phospho-alpha-D-ribose 1-diphosphate. D-Ribose 1,5-bisphosphate + ATP <=> 5-Phospho-alpha-D-ribose 1-diphosphate + ADP (R06836, EC 2.7.4.23). Catalysed by ribose 1,5-bisphosphokinase: phnN (BRPE64_BCDS01950).

Compounds on the reference map, across all species
Pyruvate; D-Glucose; D-Fructose 6-phosphate; D-Ribose 5-phosphate; D-Glyceraldehyde 3-phosphate; 5-Phospho-alpha-D-ribose 1-diphosphate; D-Ribose; 3-Phospho-D-glycerate; D-Glucono-1,5-lactone; D-Ribulose 5-phosphate; 2-Dehydro-3-deoxy-D-gluconate; beta-D-Glucose; D-Xylulose 5-phosphate; D-Gluconic acid; D-Glycerate; D-Erythrose 4-phosphate; 6-Phospho-D-gluconate; D-Fructose 1,6-bisphosphate; D-Glyceraldehyde; alpha-D-Ribose 1-phosphate; 2-Phospho-D-glycerate; alpha-D-Glucose 6-phosphate; 2-Deoxy-D-ribose 1-phosphate; 2-Deoxy-D-ribose 5-phosphate; D-Ribose 1,5-bisphosphate; beta-D-Glucose 6-phosphate; D-Ribulose 1,5-bisphosphate; 6-Phospho-2-dehydro-D-gluconate; D-Glucono-1,5-lactone 6-phosphate; Deoxyribose; Sedoheptulose; 2-Amino-2-deoxy-D-gluconate; 2-Dehydro-3-deoxy-6-phospho-D-gluconate; Sedoheptulose 7-phosphate; D-arabino-Hex-3-ulose 6-phosphate; 2-Keto-D-gluconic acid; D-Glucosaminate-6-phosphate

Name of this pathway: Pentose phosphate pathway - Caballeronia insecticola
KEGG pathway buo00030
Class: Metabolism > Carbohydrate metabolism

The pentose phosphate pathway is a process of glucose turnover that produces NADPH as reducing equivalents and pentoses as essential parts of nucleotides. There are two different phases in the pathway. One is irreversible oxidative phase in which glucose-6P is converted to ribulose-5P by oxidative decarboxylation, and NADPH is generated. The other is reversible non-oxidative phase in which phosphorylated sugars are interconverted to generate xylulose-5P, ribulose-5P, and ribose-5P. Phosphoribosyl pyrophosphate (PRPP) formed from ribose-5P is an activated compound used in the biosynthesis of histidine and purine/pyrimidine nucleotides. This pathway map also shows the Entner-Doudoroff pathway where 6-P-gluconate is dehydrated and then cleaved into pyruvate and glyceraldehyde-3P.

Modules complete in this genome
  Pentose phosphate pathway (Pentose phosphate cycle) (M00004)
  PRPP biosynthesis, ribose-5P => PRPP (M00005)
  Pentose phosphate pathway, oxidative phase, glucose-6P => ribulose-5P (M00006)
  Pentose phosphate pathway, non-oxidative phase, fructose-6P => ribose-5P (M00007)
  Entner-Doudoroff pathway, glucose-6P => glyceraldehyde-3P + pyruvate (M00008)

Related pathways
  Glycolysis / Gluconeogenesis; Pentose and glucuronate interconversions; Galactose metabolism; Purine metabolism; Pyrimidine metabolism; Histidine metabolism; Glyoxylate and dicarboxylate metabolism; Vitamin B6 metabolism
